Pentose phosphate pathway - Mariniblastus fucicola
KEGG pathway mff00030
Organism: Mariniblastus fucicola (Prokaryotes > Bacteria > Planctomycetota > Mariniblastus)
The steps and any description are KEGG's general ones. This genome's genes are matched to them by orthology.
Class: Metabolism > Carbohydrate metabolism

The pentose phosphate pathway is a process of glucose turnover that produces NADPH as reducing equivalents and pentoses as essential parts of nucleotides. There are two different phases in the pathway. One is irreversible oxidative phase in which glucose-6P is converted to ribulose-5P by oxidative decarboxylation, and NADPH is generated. The other is reversible non-oxidative phase in which phosphorylated sugars are interconverted to generate xylulose-5P, ribulose-5P, and ribose-5P. Phosphoribosyl pyrophosphate (PRPP) formed from ribose-5P is an activated compound used in the biosynthesis of histidine and purine/pyrimidine nucleotides. This pathway map also shows the Entner-Doudoroff pathway where 6-P-gluconate is dehydrated and then cleaved into pyruvate and glyceraldehyde-3P.

## Pentose phosphate pathway (Pentose phosphate cycle) (module M00004, complete in this genome)
1) beta-D-Glucose 6-phosphate => D-Glucono-1,5-lactone 6-phosphate. beta-D-Glucose 6-phosphate + NADP+ <=> D-Glucono-1,5-lactone 6-phosphate + NADPH + H+ (R02736, EC 1.1.1.363, 1.1.1.49). Catalysed by glucose-6-phosphate 1-dehydrogenase: zwf (MFFC18_16240). Alternatively: beta-D-Glucose 6-phosphate + NAD+ <=> D-Glucono-1,5-lactone 6-phosphate + NADH + H+ (R10907, EC 1.1.1.363). Catalysed by glucose-6-phosphate 1-dehydrogenase: zwf.
2) D-Glucono-1,5-lactone 6-phosphate => 6-Phospho-D-gluconate. D-Glucono-1,5-lactone 6-phosphate + H2O <=> 6-Phospho-D-gluconate (R02035, EC 3.1.1.31). Catalysed by 6-phosphogluconolactonase: pgl_2 (MFFC18_07670); 6-phosphogluconolactonase: pgl_1 (MFFC18_05050).
3) 6-Phospho-D-gluconate => D-Ribulose 5-phosphate. 6-Phospho-D-gluconate + NADP+ <=> D-Ribulose 5-phosphate + CO2 + NADPH + H+ (R01528, EC 1.1.1.44). Catalysed by 6-phosphogluconate dehydrogenase: gndA (MFFC18_16220). Alternatively: 6-Phospho-D-gluconate + NAD+ <=> D-Ribulose 5-phosphate + CO2 + NADH + H+ (R10221, EC 1.1.1.343). Catalysed by 6-phosphogluconate dehydrogenase: gndA.
4) D-Ribulose 5-phosphate <=> D-Xylulose 5-phosphate (R01529, EC 5.1.3.1). Catalysed by ribulose-phosphate 3-epimerase: rpe (MFFC18_15280).
5) From the product of step 3: D-Ribulose 5-phosphate <=> D-Ribose 5-phosphate. D-Ribose 5-phosphate <=> D-Ribulose 5-phosphate (R01056, EC 5.3.1.6). Catalysed by ribose 5-phosphate isomerase B: ywlF (MFFC18_30750).
6) D-Ribose 5-phosphate + D-Xylulose 5-phosphate <=> Sedoheptulose 7-phosphate + D-Glyceraldehyde 3-phosphate. Sedoheptulose 7-phosphate + D-Glyceraldehyde 3-phosphate <=> D-Ribose 5-phosphate + D-Xylulose 5-phosphate (R01641, EC 2.2.1.1). Catalysed by transketolase: tkt (MFFC18_22660).
7) Sedoheptulose 7-phosphate + D-Glyceraldehyde 3-phosphate <=> D-Erythrose 4-phosphate + D-Fructose 6-phosphate (R08575, EC 2.2.1.2). Catalysed by transaldolase: talB (MFFC18_10740).
8) D-Erythrose 4-phosphate + D-Xylulose 5-phosphate <=> D-Fructose 6-phosphate + D-Glyceraldehyde 3-phosphate. D-Fructose 6-phosphate + D-Glyceraldehyde 3-phosphate <=> D-Erythrose 4-phosphate + D-Xylulose 5-phosphate (R01067, EC 2.2.1.1). Catalysed by transketolase: tkt.
9) D-Fructose 6-phosphate <=> alpha-D-Glucose 6-phosphate. alpha-D-Glucose 6-phosphate <=> D-Fructose 6-phosphate (R13199, EC 5.3.1.9). Catalysed by glucose-6-phosphate isomerase: pgi (MFFC18_50060).
10) alpha-D-Glucose 6-phosphate <=> beta-D-Glucose 6-phosphate (R02739, EC 5.3.1.9). Catalysed by glucose-6-phosphate isomerase: pgi.

## Formaldehyde assimilation, ribulose monophosphate pathway (module M00345, partly present)
1) D-Ribulose 5-phosphate + Formaldehyde <=> D-arabino-Hex-3-ulose 6-phosphate. Reaction R05338. No gene is listed for this step.
2) D-arabino-Hex-3-ulose 6-phosphate <=> D-Fructose 6-phosphate. Reaction R05339. No gene is listed for this step.
3) D-Fructose 6-phosphate => D-Fructose 1,6-bisphosphate. ATP + D-Fructose 6-phosphate <=> ADP + D-Fructose 1,6-bisphosphate (R00756, EC 2.7.1.11). Catalysed by ATP-dependent phosphofructokinase / diphosphate-dependent phosphofructokinase: pfkA (MFFC18_31120), pfp (MFFC18_32190).
4) D-Fructose 1,6-bisphosphate <=> D-Glyceraldehyde 3-phosphate. D-Fructose 1,6-bisphosphate <=> Glycerone phosphate + D-Glyceraldehyde 3-phosphate (R01068, EC 4.1.2.13). Catalysed by fructose-bisphosphate aldolase, class II: fbaA (MFFC18_46680).

## Further reactions
  2-Dehydro-3-deoxy-6-phospho-D-gluconate <=> D-Glyceraldehyde 3-phosphate + Pyruvate (R05605, EC 4.1.2.14). Catalysed by 2-dehydro-3-deoxyphosphogluconate aldolase / (4S)-4-hydroxy-2-oxoglutarate aldolase: eda (MFFC18_48350).
  D-Ribose 5-phosphate <=> 5-Phospho-alpha-D-ribose 1-diphosphate. ATP + D-Ribose 5-phosphate <=> AMP + 5-Phospho-alpha-D-ribose 1-diphosphate (R01049, EC 2.7.6.1). Catalysed by ribose-phosphate pyrophosphokinase: prs (MFFC18_28700).
  2-Dehydro-3-deoxy-D-gluconate => 2-Dehydro-3-deoxy-6-phospho-D-gluconate. ATP + 2-Dehydro-3-deoxy-D-gluconate <=> ADP + 2-Dehydro-3-deoxy-6-phospho-D-gluconate (R01541, EC 2.7.1.45). Catalysed by 2-dehydro-3-deoxygluconokinase: kdgK_1 (MFFC18_05440).
  D-Xylulose 5-phosphate => D-Glyceraldehyde 3-phosphate. D-Xylulose 5-phosphate + Orthophosphate <=> Acetyl phosphate + D-Glyceraldehyde 3-phosphate + H2O (R01621, EC 4.1.2.9). Catalysed by xylulose-5-phosphate/fructose-6-phosphate phosphoketolase: xpkA (MFFC18_25180).
  D-Fructose 6-phosphate <=> D-Fructose 1,6-bisphosphate. Diphosphate + D-Fructose 6-phosphate <=> Orthophosphate + D-Fructose 1,6-bisphosphate (R00764, EC 2.7.1.90). Catalysed by ATP-dependent phosphofructokinase / diphosphate-dependent phosphofructokinase: pfkA, pfp.
  alpha-D-Glucose 6-phosphate <=> beta-D-Fructose 6-phosphate (R02740, EC 5.3.1.9). Catalysed by glucose-6-phosphate isomerase: pgi.
  D-Gluconic acid => 6-Phospho-D-gluconate. ATP + D-Gluconic acid <=> ADP + 6-Phospho-D-gluconate (R01737, EC 2.7.1.12). Catalysed by gluconokinase: gntK (MFFC18_01550).
  D-Glycerate => 2-Phospho-D-glycerate. D-Glycerate + ATP <=> 2-Phospho-D-glycerate + ADP (R08572, EC 2.7.1.165). Catalysed by glycerate 2-kinase: ttuD (MFFC18_16520).
  D-Glucono-1,5-lactone => D-Gluconic acid. D-Glucono-1,5-lactone + H2O <=> D-Gluconic acid (R01519, EC 3.1.1.17). Catalysed by gluconolactonase: gnl (MFFC18_41260).
  D-Ribose <=> D-Ribose 5-phosphate. ATP + D-Ribose <=> ADP + D-Ribose 5-phosphate (R01051, EC 2.7.1.15). Catalysed by ribokinase: rbsK_2 (MFFC18_14610).
  alpha-D-Ribose 1-phosphate <=> D-Ribose 5-phosphate (R01057, EC 5.4.2.2). Catalysed by phosphoglucomutase: pgcA (MFFC18_31170).
  2-Deoxy-D-ribose 5-phosphate <=> D-Glyceraldehyde 3-phosphate. 2-Deoxy-D-ribose 5-phosphate <=> D-Glyceraldehyde 3-phosphate + Acetaldehyde (R01066, EC 4.1.2.4). Catalysed by deoxyribose-phosphate aldolase: deoC (MFFC18_28890).
  Deoxyribose <=> 2-Deoxy-D-ribose 5-phosphate. 2-Deoxy-D-ribose 5-phosphate + ADP <=> Deoxyribose + ATP (R02750, EC 2.7.1.15). Catalysed by ribokinase: rbsK_2.
  D-Glucose => D-Glucono-1,5-lactone. D-Glucose + Ubiquinone <=> D-Glucono-1,5-lactone + Ubiquinol (R06620, EC 1.1.5.2). Catalysed by quinoprotein glucose dehydrogenase: gdhB_3 (MFFC18_25380).

## Compounds on the reference map, across all species
Pyruvate; D-Glucose; D-Fructose 6-phosphate; D-Ribose 5-phosphate; D-Glyceraldehyde 3-phosphate; 5-Phospho-alpha-D-ribose 1-diphosphate; D-Ribose; 3-Phospho-D-glycerate; D-Glucono-1,5-lactone; D-Ribulose 5-phosphate; 2-Dehydro-3-deoxy-D-gluconate; beta-D-Glucose; D-Xylulose 5-phosphate; D-Gluconic acid; D-Glycerate; D-Erythrose 4-phosphate; 6-Phospho-D-gluconate; D-Fructose 1,6-bisphosphate; D-Glyceraldehyde; alpha-D-Ribose 1-phosphate; 2-Phospho-D-glycerate; alpha-D-Glucose 6-phosphate; 2-Deoxy-D-ribose 1-phosphate; 2-Deoxy-D-ribose 5-phosphate; D-Ribose 1,5-bisphosphate; beta-D-Glucose 6-phosphate; D-Ribulose 1,5-bisphosphate; 6-Phospho-2-dehydro-D-gluconate; D-Glucono-1,5-lactone 6-phosphate; Deoxyribose; Sedoheptulose; 2-Amino-2-deoxy-D-gluconate; 2-Dehydro-3-deoxy-6-phospho-D-gluconate; Sedoheptulose 7-phosphate; D-arabino-Hex-3-ulose 6-phosphate; 2-Keto-D-gluconic acid; D-Glucosaminate-6-phosphate

## Modules complete in this genome
  Pentose phosphate pathway (Pentose phosphate cycle) (M00004)
  PRPP biosynthesis, ribose-5P => PRPP (M00005)
  Pentose phosphate pathway, oxidative phase, glucose-6P => ribulose-5P (M00006)
  Pentose phosphate pathway, non-oxidative phase, fructose-6P => ribose-5P (M00007)

## Related pathways
  Glycolysis / Gluconeogenesis; Pentose and glucuronate interconversions; Galactose metabolism; Purine metabolism; Pyrimidine metabolism; Histidine metabolism; Glyoxylate and dicarboxylate metabolism; Vitamin B6 metabolism
